# Phosphonate and phosphinate metabolism - Elizabethkingia ursingii
KEGG pathway ego00440
Organism: Elizabethkingia ursingii (Prokaryotes > Bacteria > Bacteroidota > Elizabethkingia)
Genes are placed on KEGG's reference pathway by orthology. The organism may not use every step.
Class: Metabolism > Metabolism of other amino acids

Natural products containing carbon-phosphorous bonds, so-called C-P compounds, are derivatives of phosphonate and phosphinate with substitution of alkyl group for hydrogen of phosphorus-hydrogen bonds. C-P compounds have been found in many organisms, but only protists and bacteria, mostly Actinobacteria, have biosynthetic capacity. A common reaction in the biosynthetic pathway is C-P bond forming reaction from phosphoenolpyruvate (PEP) to phosphonopyruvate (PnPy) catalyzed by PEP phosphomutase. 2-Aminoethylphosphonate (AEP) is the most abundant C-P compound in the natural world. AEP derivatives include phosphonoprotein, phosphonoglycan, and phosphonolipid. Other known C-P compounds are bioactive substances used in medicine (antibiotics) and agriculture (herbicide) such as fosfomycin, FR-33289, rhizocticin, and bialaphos.

## Reactions
- alpha-D-Ribose 1,2-cyclic phosphate 5-phosphate => D-Ribose 1,5-bisphosphate. alpha-D-Ribose 1,2-cyclic phosphate 5-phosphate + H2O <=> D-Ribose 1,5-bisphosphate (R10205, EC 3.1.4.55). Catalysed by phosphoribosyl 1,2-cyclic phosphate phosphodiesterase: BBD34_03660.
- N-Monomethyl-2-aminoethylphosphonate => Phosphonoacetaldehyde. N-Monomethyl-2-aminoethylphosphonate + Oxygen + H2O <=> Phosphonoacetaldehyde + Methylamine + Hydrogen peroxide (R13384, EC 1.5.3.27). Catalysed by 2-(methylaminoethyl)phosphonate oxidase: BBD34_07215.
- 2-Aminoethylphosphonate => Phosphonoacetaldehyde. 2-Aminoethylphosphonate + Oxygen + H2O <=> Phosphonoacetaldehyde + Ammonia + Hydrogen peroxide (R13389, EC 1.5.3.27). Catalysed by 2-(methylaminoethyl)phosphonate oxidase: BBD34_07215.
